Xylan degradation in Niallia endozanthoxylica

Class: Glycan degradation. Proteins placed by automatic annotation (unreviewed entries).

Other members. Genes: F4V44_22300 (A0A5J5H5Z6)
